Organism: Homo sapiens
Evidence: text mining, prediction, high-throughput screens or automatic expansion of pathway diagrams; not curated as such by hand

Text-mined or predicted regulation:
1. HOXA4 (Homeobox protein Hox-A4) induces transcription of [this gene product] [GEREDB; PMID 9603431]
2. Transcription factors without a cited paper, each regulates transcription of [this gene product]: CEBPA [PAZAR, DoRothEA confidence D]; CTCF [ENCODE-proximal, PAZAR, DoRothEA confidence D]; JUN [RegNetwork, TRED, DoRothEA confidence D]; KMT2A [IntAct, DoRothEA confidence D]; PCGF2 [ReMap, DoRothEA confidence D]; RAD21, SMC3, SUZ12, TCF12 [ENCODE-proximal]

Target: HOXA5
Identifier: P20719
Protein name: Homeobox protein Hox-A5